Lipoprotein biosynthesis (diacylglyceryl transfer) in Borreliella japonica

Class: Protein modification. Proteins placed by automatic annotation (unreviewed entries).

Member: phosphatidylglycerol--prolipoprotein diacylglyceryl transferase (EC 2.5.1.145). Genes: lgt (SAMN02983004_00495, A0A1G4PGE6)
  L-cysteinyl-[prolipoprotein] + a 1,2-diacyl-sn-glycero-3-phospho-(1'-sn-glycerol) = an S-1,2-diacyl-sn-glyceryl-L-cysteinyl-[prolipoprotein] + sn-glycerol 1-phosphate + H(+) [RHEA:56712]
